EMBL GEMs Virgibacillus dokdonensis Marseille P2545: Cofactor and Prosthetic Group Biosynthesis
Organism: Virgibacillus dokdonensis Marseille P2545
85 reactions and 80 genes.
The model file names no subsystems; reactions are grouped by the subsystem or pathway that their identifiers have in BiGG, VMH, KEGG or MetaCyc, so a group may be only a fragment of its pathway.

1. 4-amino-4-deoxychorismate synthase (ADCS), EC 2.6.1.85
   Chorismate + L-Glutamine -> 4-amino-4-deoxychorismate + L-Glutamate  (cytosol)
   Genes: WP_077704727.1

2. 4-aminobenzoate synthase (ADCL), EC 4.1.3.38
   4-amino-4-deoxychorismate -> 4-Aminobenzoate + H+ + Pyruvate  (cytosol)
   Genes: WP_077703472.1 or WP_077704727.1

3. Dihydrofolate synthase (DHFS), EC 6.3.2.17
   ATP + Dihydropteroate + L-Glutamate -> ADP + 7,8-Dihydrofolate + H+ + Phosphate  (cytosol)
   Genes: WP_077706879.1

4. Dihydrofolate reductase (DHFR), EC 1.5.1.3
   7,8-Dihydrofolate + H+ + NADPH <-> NADP+ + 5,6,7,8-Tetrahydrofolate  (cytosol)
   Genes: WP_077701893.1 or WP_077703715.1

5. Glutamyl-tRNA synthetase (GLUTRS), EC 6.1.1.24
   ATP + L-Glutamate + TRNA (Glu) -> AMP + L-Glutamyl-tRNA(Glu) + Diphosphate  (cytosol)
   Genes: WP_077706789.1

6. Glutamyl-tRNA reductase (GLUTRR), EC 1.2.1.70
   L-Glutamyl-tRNA(Glu) + H+ + NADPH -> L-Glutamate 1-semialdehyde + NADP+ + TRNA (Glu)  (cytosol)
   Genes: WP_077706878.1

7. Glutamate-1-semialdehyde aminotransferase (G1SAT), EC 5.4.3.8
   L-Glutamate 1-semialdehyde <-> 5-Amino-4-oxopentanoate  (cytosol)
   Genes: WP_077702637.1 or WP_077702768.1 or WP_077703420.1

8. Porphobilinogen synthase (PPBNGS), EC 4.2.1.24
   2 5-Amino-4-oxopentanoate -> H+ + 2 H2O + Porphobilinogen  (cytosol)
   Genes: WP_077703419.1

9. Hydroxymethylbilane synthase (HMBS), EC 4.3.1.8
   H2O + 4 Porphobilinogen -> Hydroxymethylbilane + 4 Ammonium  (cytosol)
   Genes: WP_077703418.1

10. Uroporphyrinogen-III synthase (UPP3S), EC 4.2.1.75
   Hydroxymethylbilane -> H2O + Uroporphyrinogen III  (cytosol)
   Genes: WP_077702021.1

11. Uroporphyrinogen decarboxylase (uroporphyrinogen III) (UPPDC1), EC 4.1.1.37
   4 H+ + Uroporphyrinogen III -> 4 CO2 + Coproporphyrinogen III  (cytosol)
   Genes: WP_077703058.1

12. Coproporphyrinogen oxidase (O2 required) (CPPPGO), EC 1.3.3.3
   Coproporphyrinogen III + 2 H+ + O2 -> 2 CO2 + 2 H2O + Protoporphyrinogen IX  (cytosol)
   Genes: WP_077703501.1

13. Protoporphyrinogen oxidase (aerobic) (PPPGO), EC 1.3.3.4
   1.5 O2 + Protoporphyrinogen IX -> 3 H2O + Protoporphyrin  (cytosol)
   Genes: WP_077703060.1 or WP_077706426.1

14. Ferrochelatase (FCLT), EC 4.99.1.1
   Fe2+ + Protoporphyrin -> 2 H+ + Protoheme  (cytosol)

15. S-adenosylmethione:2-demthylmenaquinole methyltransferase (menaquinone 8) (AMMQLT8), EC 2.1.1.163
   2-Demethylmenaquinol 8 + S-Adenosyl-L-methionine -> S-Adenosyl-L-homocysteine + H+ + Menaquinol 8  (cytosol)
   Genes: WP_077702275.1

16. 5-amino-6-(5-phosphoribosylamino)uracil reductase (APRAUR), EC 1.1.1.193
   5-Amino-6-(5'-phosphoribosylamino)uracil + H+ + NADPH -> 5-Amino-6-(5'-phosphoribitylamino)uracil + NADP+  (cytosol)
   Genes: WP_073009696.1

17. Pyrimidine phosphatase (PMDPHT), EC 3.1.3.-
   5-Amino-6-(5'-phosphoribitylamino)uracil + H2O -> 4-(1-D-Ribitylamino)-5-aminouracil + Phosphate  (cytosol)

18. Riboflavin synthase (RBFSa), EC 2.5.1.78
   4-(1-D-Ribitylamino)-5-aminouracil + 3,4-dihydroxy-2-butanone 4-phosphate -> 6,7-Dimethyl-8-(1-D-ribityl)lumazine + 2 H2O + Phosphate  (cytosol)

19. Riboflavin synthase (RBFSb), EC 2.5.1.9
   2 6,7-Dimethyl-8-(1-D-ribityl)lumazine -> 4-(1-D-Ribitylamino)-5-aminouracil + Riboflavin  (cytosol)
   Genes: WP_077702701.1

20. Riboflavin kinase (RBFK), EC 2.7.1.26
   ATP + Riboflavin -> ADP + FMN + H+  (cytosol)
   Genes: WP_077703994.1

21. FMN adenylyltransferase (FMNAT), EC 2.7.7.2
   ATP + FMN + H+ -> FAD + Diphosphate  (cytosol)
   Genes: WP_077703994.1

22. FMN reductase (FMNRx), EC 1.5.1.42
   FMN + H+ + NADH -> Reduced FMN + NAD+  (cytosol)
   Genes: WP_077702124.1

23. Aspartate 1-decarboxylase (ASP1DC), EC 4.1.1.15
   L-Aspartate + H+ -> Beta-Alanine + CO2  (cytosol)
   Genes: WP_077702650.1 or WP_077705881.1

24. Pantothenate synthase (PANTS), EC 6.3.2.1
   Beta-Alanine + ATP + (R)-Pantoate -> AMP + H+ + (R)-Pantothenate + Diphosphate  (cytosol)
   Genes: WP_077706004.1

25. Pantothenate kinase (PNTK), EC 2.7.1.33
   ATP + (R)-Pantothenate -> D-4'-Phosphopantothenate + ADP + H+  (cytosol)
   Genes: WP_077701805.1

26. Phosphopantothenate-cysteine ligase (PPNCL2), EC 6.3.2.5
   D-4'-Phosphopantothenate + CTP + L-Cysteine -> N-((R)-4-Phosphopantothenoyl)-L-cysteine + CMP + H+ + Diphosphate  (cytosol)
   Genes: WP_077702351.1

27. Phosphopantothenoylcysteine decarboxylase (PPCDC), EC 4.1.1.36
   N-((R)-4-Phosphopantothenoyl)-L-cysteine + H+ -> CO2 + Pantetheine 4'-phosphate  (cytosol)
   Genes: WP_077702351.1 or WP_077704233.1

28. Pantetheine-phosphate adenylyltransferase (PTPATi), EC 2.7.7.3
   ATP + H+ + Pantetheine 4'-phosphate -> Dephospho-CoA + Diphosphate  (cytosol)
   Genes: WP_077704385.1

29. Dephospho-CoA kinase (DPCOAK), EC 2.7.1.24
   ATP + Dephospho-CoA -> ADP + CoA + H+  (cytosol)
   Genes: WP_077702779.1 or WP_077703302.1

30. L-aspartate oxidase (ASPO6), EC 1.4.3.16
   L-Aspartate + O2 -> H+ + Hydrogen peroxide + Iminoaspartate  (cytosol)
   Genes: WP_077706225.1

31. Quinolinate synthase (QULNS), EC 2.5.1.72
   Dihydroxyacetone phosphate + Iminoaspartate -> 2 H2O + Phosphate + Quinolinate  (cytosol)
   Genes: WP_077706227.1

32. Nicotinate-nucleotide diphosphorylase (carboxylating) (NNDPR), EC 2.4.2.19
   2 H+ + 5-Phospho-alpha-D-ribose 1-diphosphate + Quinolinate -> CO2 + Nicotinate D-ribonucleotide + Diphosphate  (cytosol)
   Genes: WP_077706226.1

33. Biotin synthase (BTS3r), EC 2.8.1.6
   Dethiobiotin + 2 Sulfur <-> Biotin + Hydrogen sulfide  (cytosol)

34. Cyclic pyranopterin monophosphate synthase (CPMPS), EC 4.1.99.18
   GTP + H2O -> Cyclic pyranopterin monophosphate + Diphosphate  (cytosol)
   Genes: WP_077702348.1 and WP_077702369.1

35. Molybdopterin synthase (MPTS)
   Cyclic pyranopterin monophosphate + Cu2+ + 2 MoaD Protein with thiocarboxylate -> 5 H+ + 2 MoaD Protein with carboxylate + Molybdopterin  (cytosol)
   Genes: WP_073006949.1 and WP_077703397.1

36. Molybdopterin synthase sulfurylase (MPTSS)
   ATP + H+ + MoaD Protein with carboxylate -> MoaD Protein with bound AMP + Diphosphate  (cytosol)

37. MoaD sulfuration (nadh, assumed) (MOADSUx)
   IscS with bound sulfur + MoaD Protein with bound AMP + NADH -> AMP + IscS sulfur acceptor protein + MoaD Protein with thiocarboxylate + NAD+  (cytosol)
   Genes: WP_073006949.1 and WP_077703463.1

38. ISC Cysteine desulfuration (ICYSDS)
   L-Cysteine + IscS sulfur acceptor protein -> L-Alanine + IscS with bound sulfur  (cytosol)
   Genes: WP_077703463.1

39. Molybdopterin adenylyltransferase (MPTAT), EC 2.7.7.75
   ATP + H+ + Molybdopterin -> Adenylated molybdopterin + Diphosphate  (cytosol)
   Genes: WP_077701818.1

40. Bis-molybdenum cofactor synthase (BMOCOS)
   Molybdenum cofactor + Adenylated molybdopterin -> AMP + Bis-molybdenum cofactor + Cu2+  (cytosol)
   Genes: WP_077703395.1

41. Bis-molybdopterin guanine dinucleotide synthase (single GDP) (BMOGDS1)
   Bis-molybdenum cofactor + GTP + H+ -> Bis-molybdopterin mono-guanine dinucleotide + Diphosphate  (cytosol)

42. Bis-molybdopterin guanine dinucleotide synthase (BMOGDS2)
   Bis-molybdopterin mono-guanine dinucleotide + GTP + H+ -> Bis-molybdopterin guanine dinucleotide + Diphosphate  (cytosol)

43. Molybdenum cofactor synthase (MOCOS)
   2 H+ + Molybdate + Adenylated molybdopterin -> AMP + Cu2+ + H2O + Molybdenum cofactor  (cytosol)
   Genes: WP_077703395.1

44. 3,4-Dihydroxy-2-butanone-4-phosphate synthase (DB4PS), EC 4.1.99.12
   D-Ribulose 5-phosphate -> 3,4-dihydroxy-2-butanone 4-phosphate + Formate + H+  (cytosol)
   Genes: WP_077702700.1

45. Glutathione oxidoreductase (GTHOr), EC 1.8.1.7
   Oxidized glutathione + H+ + NADPH <-> 2 Reduced glutathione + NADP+  (cytosol)

46. GTP cyclohydrolase I (GTPCI), EC 3.5.4.16
   GTP + H2O -> 2-Amino-4-hydroxy-6-(erythro-1,2,3-trihydroxypropyl)dihydropteridine triphosphate + Formate + H+  (cytosol)
   Genes: WP_077703813.1

47. Dihydroneopterin triphosphate pyrophosphatase (DNTPPA), EC 3.6.1.67
   2-Amino-4-hydroxy-6-(erythro-1,2,3-trihydroxypropyl)dihydropteridine triphosphate + H2O -> Dihydroneopterin monophosphate + H+ + Diphosphate  (cytosol)
   Genes: WP_077701910.1 or WP_077703644.1 or WP_077706312.1

48. Dihydroneopterin monophosphate dephosphorylase (DNMPPA), EC 3.6.1.-
   Dihydroneopterin monophosphate + H2O -> Dihydroneopterin + Phosphate  (cytosol)
   Genes: WP_077703644.1 or WP_077704582.1 or WP_077706312.1

49. GTP diphosphokinase (GTPDPK), EC 2.7.6.5
   ATP + GTP -> AMP + Guanosine 3'-diphosphate 5'-triphosphate + H+  (cytosol)
   Genes: WP_077703107.1 or WP_077703456.1 or WP_077706958.1

50. Guanosine-5'-triphosphate,3'-diphosphate diphosphatase (GTPDPDP), EC 3.6.1.40
   Guanosine 3'-diphosphate 5'-triphosphate + H2O -> H+ + Phosphate + Guanosine 3',5'-bis(diphosphate)  (cytosol)

51. Guanosine-3',5'-bis(diphosphate) 3'-diphosphatase (PPGPPDP), EC 3.1.7.2
   H2O + Guanosine 3',5'-bis(diphosphate) -> GDP + Diphosphate  (cytosol)
   Genes: WP_077706958.1

52. Hydroxyethylthiazole kinase (HETZK), EC 2.7.1.50
   4-Methyl-5-(2-hydroxyethyl)-thiazole + ATP -> 4-Methyl-5-(2-phosphoethyl)-thiazole + ADP + H+  (cytosol)
   Genes: WP_077706247.1

53. Thiamine-phosphate diphosphorylase (TMPPP), EC 2.5.1.3
   2-Methyl-4-amino-5-hydroxymethylpyrimidine diphosphate + 4-Methyl-5-(2-phosphoethyl)-thiazole + H+ -> Diphosphate + Thiamin monophosphate  (cytosol)
   Genes: WP_077702847.1 or WP_077706246.1 or WP_077706248.1

54. Thiamine-phosphate kinase (TMPK), EC 2.7.4.16
   ATP + Thiamin monophosphate -> ADP + Thiamine diphosphate  (cytosol)
   Genes: WP_077702497.1

55. Acidphosphatase (THMDP), EC 3.1.3.2
   2 H2O + Thiamine diphosphate -> H+ + 2 Phosphate + Thiamin  (cytosol)

56. Hydroxymethylpyrimidine kinase (ATP) (HMPK1), EC 2.7.1.49
   4-Amino-5-hydroxymethyl-2-methylpyrimidine + ATP -> 4-Amino-2-methyl-5-phosphomethylpyrimidine + ADP + H+  (cytosol)
   Genes: WP_077706246.1 or WP_077706303.1

57. Phosphomethylpyrimidine kinase (PMPK), EC 2.7.4.7
   4-Amino-2-methyl-5-phosphomethylpyrimidine + ATP -> 2-Methyl-4-amino-5-hydroxymethylpyrimidine diphosphate + ADP  (cytosol)
   Genes: WP_077706246.1 or WP_077706303.1

58. 2-Methyl-4-amino-5-hydroxymethylpyrimidine diphosphatase (2MAHMP)
   2-Methyl-4-amino-5-hydroxymethylpyrimidine diphosphate + H2O -> 4-Amino-2-methyl-5-phosphomethylpyrimidine + H+ + Phosphate  (cytosol)
   Genes: WP_077705580.1

59. Isochorismate synthase (ICHORS), EC 5.4.4.2
   Chorismate <-> Isochorismate  (cytosol)
   Genes: WP_077703208.1

60. Isochorismatase (ICHORT), EC 3.3.2.1
   H2O + Isochorismate -> 2,3-Dihydro-2,3-dihydroxybenzoate + Pyruvate  (cytosol)
   Genes: WP_077701760.1

61. 2,3-dihydro-2,3-dihydroxybenzoate dehydrogenase (DHBD), EC 1.3.1.28
   2,3-Dihydro-2,3-dihydroxybenzoate + NAD+ <-> 2,3-Dihydroxybenzoate + H+ + NADH  (cytosol)
   Genes: WP_077703001.1

62. 2,3-dihydroxybenzoate adenylate synthase (DHBSr), EC 2.7.7.58
   2,3-Dihydroxybenzoate + ATP -> (2,3-Dihydroxybenzoyl)adenylate + Diphosphate  (cytosol)

63. Enterochelin synthase (ENTCS_1)
   3 (2,3-Dihydroxybenzoyl)adenylate + 3 L-seryl-AMP -> 6 AMP + Enterochelin + 6 H+  (cytosol)

64. Isopentenyl-diphosphate D-isomerase (IPDDI), EC 5.3.3.2
   Isopentenyl diphosphate <-> Dimethylallyl diphosphate  (cytosol)
   Genes: WP_077706146.1 or WP_077706286.1

65. Dimethylallyltranstransferase (DMATT), EC 2.5.1.1
   Dimethylallyl diphosphate + Isopentenyl diphosphate -> Geranyl diphosphate + Diphosphate  (cytosol)
   Genes: WP_077706887.1

66. Geranyltranstransferase (GRTT), EC 2.5.1.10
   Geranyl diphosphate + Isopentenyl diphosphate -> Farnesyl diphosphate + Diphosphate  (cytosol)
   Genes: WP_077706887.1

67. Octaprenyl pyrophosphate synthase (OCTDPS), EC 2.5.1.90
   Farnesyl diphosphate + 5 Isopentenyl diphosphate -> All-trans-Octaprenyl diphosphate + 5 Diphosphate  (cytosol)

68. 1,4-dihydroxy-2-naphthoate octaprenyltransferase (DHNAOT)
   1,4-Dihydroxy-2-naphthoate + All-trans-Octaprenyl diphosphate -> 2-Demethylmenaquinone 8 + CO2 + H+ + Diphosphate  (cytosol)

69. 3-methyl-2-oxobutanoate hydroxymethyltransferase (MOHMT), EC 2.1.2.11
   3-Methyl-2-oxobutanoate + H2O + 5,10-Methylenetetrahydrofolate -> 2-Dehydropantoate + 5,6,7,8-Tetrahydrofolate  (cytosol)
   Genes: WP_077706005.1

70. 2-dehydropantoate 2-reductase (DPR), EC 1.1.1.169
   2-Dehydropantoate + H+ + NADPH -> NADP+ + (R)-Pantoate  (cytosol)
   Genes: WP_077705678.1 or WP_077706124.1 or WP_077706665.1

71. NAD diphosphatase (NADDP), EC 3.6.1.9
   H2O + NAD+ -> AMP + 2 H+ + NMN  (cytosol)
   Genes: WP_077702622.1

72. Nicotinamide-nucleotide adenylyltransferase (NMNAT), EC 2.7.7.18
   ATP + H+ + NMN -> NAD+ + Diphosphate  (cytosol)
   Genes: WP_077703490.1 or WP_077705270.1

73. NAD kinase (NADK), EC 2.7.1.23
   ATP + NAD+ -> ADP + H+ + NADP+  (cytosol)
   Genes: WP_077703108.1

74. NAD nucleosidase (NADN), EC 3.5.1.-
   H2O + NAD+ -> ADPribose + H+ + Nicotinamide  (cytosol)

75. Nicotinamidase (NNAM), EC 3.5.1.19
   H2O + Nicotinamide -> Nicotinate + Ammonium  (cytosol)
   Genes: WP_077701760.1 or WP_077705953.1 or WP_077706118.1

76. NADP phosphatase (NADPPPS), EC 3.1.3.-
   H2O + NADP+ -> NAD+ + Phosphate  (cytosol)

77. NAD synthase (nh3) (NADS1), EC 6.3.1.5
   ATP + Deamino-NAD+ + Ammonium -> AMP + H+ + NAD+ + Diphosphate  (cytosol)
   Genes: WP_077703439.1

78. (L-seryl)adenylate synthase (SERASr)
   ATP + H+ + L-Serine <-> Diphosphate + L-seryl-AMP  (cytosol)
   Genes: WP_077702827.1

79. O-succinylbenzoate-CoA synthase (SUCBZS), EC 4.2.1.113
   2-Succinyl-6-hydroxy-2,4-cyclohexadiene-1-carboxylate -> H2O + O-Succinylbenzoate  (cytosol)
   Genes: WP_077702905.1

80. O-succinylbenzoate-CoA ligase (SUCBZL), EC 6.2.1.26
   ATP + CoA + O-Succinylbenzoate -> AMP + Diphosphate + O-Succinylbenzoyl-CoA  (cytosol)
   Genes: WP_077703212.1

81. Naphthoate synthase (NPHS), EC 4.1.3.36
   O-Succinylbenzoyl-CoA -> CoA + 1,4-Dihydroxy-2-naphthoate  (cytosol)
   Genes: WP_077703211.1

82. D-alanine transaminase (ALATA_D2)
   D-Alanine + Pyridoxal 5'-phosphate -> Pyridoxamine 5'-phosphate + Pyruvate  (cytosol)

83. Hypothetical enyme (HYPOE), EC 3.1.3.74
   H2O + Pyridoxamine 5'-phosphate -> Phosphate + Pyridoxamine  (cytosol)
   Genes: WP_077703176.1

84. Pyridoxamine kinase (PYDAMK), EC 2.7.1.35
   ATP + Pyridoxamine -> ADP + H+ + Pyridoxamine 5'-phosphate  (cytosol)

85. Pyridoxamine 5'-phosphate oxidase (PYAM5PO), EC 1.4.3.5
   H2O + O2 + Pyridoxamine 5'-phosphate -> Hydrogen peroxide + Ammonium + Pyridoxal 5'-phosphate  (cytosol)
   Genes: WP_077702487.1